Organism: Hyphomonas atlantica. Proteins placed by automatic annotation (unreviewed entries).

Sub-pathway: heme A from heme O
Step 1 of 1: heme a synthase (EC 1.17.99.9). Genes: ctaA (HY36_08415, A0A059DZ99)
  Fe(II)-heme o + 2 A + H2O = Fe(II)-heme a + 2 AH2 [RHEA:63388]

Pathway: heme A biosynthesis (porphyrin-containing compound metabolism) in Hyphomonas atlantica.
